Protein homeostasis > ubiquitin-proteasome system > ubiquitin-fold protein deconjugation > RUB deconjugation > deneddylase activities > hydrolase (UCH1/2)
Elaeis guineensis, MapMan bin assignment (PLAZA 5.0)

Identifier: 19.2.3.3.2.1
Parent bin: Protein homeostasis > ubiquitin-proteasome system > ubiquitin-fold protein deconjugation > RUB deconjugation > deneddylase activities

Genes assigned to this bin (2):
- p5.00_sc00181_p0021
- p5.00_sc00441_p0005
